A KEGG organism pathway
Organism: Nocardia yunnanensis (Prokaryotes > Bacteria > Actinomycetota > Nocardia)
Genes are placed on KEGG's reference pathway by orthology. The organism may not use every step.

Reactions
* 5-Aminopentanoate <=> 5-Oxopentanoate. 5-Aminopentanoate + 2-Oxoglutarate <=> 5-Oxopentanoate + L-Glutamate (R02274, EC 2.6.1.48). Catalysed by 4-aminobutyrate aminotransferase / (S)-3-amino-2-methylpropionate transaminase / 5-aminovalerate transaminase: gabT (D7D52_35700).
* 5-Oxopentanoate <=> Glutarate. 5-Oxopentanoate + NAD+ + H2O <=> Glutarate + NADH + H+ (R02401, EC 1.2.1.20). Catalysed by succinate-semialdehyde dehydrogenase / glutarate-semialdehyde dehydrogenase: D7D52_03130, D7D52_03690, D7D52_07410, D7D52_08475, D7D52_24525, D7D52_26480, D7D52_35695.
* (S)-2-Hydroxyglutarate => 2-Oxoglutarate. (S)-2-Hydroxyglutarate + Quinone <=> 2-Oxoglutarate + Hydroquinone (R12217, EC 1.1.5.13). Catalysed by (S)-2-hydroxyglutarate dehydrogenase: D7D52_12920.
* Glutaryl-CoA => Crotonoyl-CoA. Glutaryl-CoA + Electron-transferring flavoprotein <=> Crotonoyl-CoA + Reduced electron-transferring flavoprotein + CO2 (R02488, EC 1.3.8.6). Catalysed by glutaryl-CoA dehydrogenase: D7D52_01885.
* Crotonoyl-CoA => (S)-3-Hydroxybutanoyl-CoA. (S)-3-Hydroxybutanoyl-CoA <=> Crotonoyl-CoA + H2O (R03026, EC 4.2.1.17). Catalysed by enoyl-CoA hydratase: D7D52_07085, D7D52_09075, D7D52_15130, D7D52_22990; 3-hydroxyacyl-CoA dehydrogenase / enoyl-CoA hydratase / 3-hydroxybutyryl-CoA epimerase: D7D52_28980.
* (S)-3-Hydroxybutanoyl-CoA <=> Acetoacetyl-CoA. (S)-3-Hydroxybutanoyl-CoA + NAD+ <=> Acetoacetyl-CoA + NADH + H+ (R01975, EC 1.1.1.35). Catalysed by 3-hydroxyacyl-CoA dehydrogenase / enoyl-CoA hydratase / 3-hydroxybutyryl-CoA epimerase: D7D52_28980.
* Acetoacetyl-CoA => Acetyl-CoA. 2 Acetyl-CoA <=> CoA + Acetoacetyl-CoA (R00238, EC 2.3.1.9). Catalysed by acetyl-CoA C-acetyltransferase: D7D52_01925, D7D52_04695, D7D52_11265, D7D52_12725, D7D52_20020, D7D52_21470, D7D52_28975, D7D52_33380, D7D52_33390.
* L-2-Aminoadipate 6-semialdehyde <=> L-2-Aminoadipate (R13037). Catalysed by L-aminoadipate-semialdehyde dehydrogenase: D7D52_15475.
* Enzyme N6-(dihydrolipoyl)lysine => Enzyme N6-(lipoyl)lysine. Enzyme N6-(dihydrolipoyl)lysine + NAD+ <=> Enzyme N6-(lipoyl)lysine + NADH + H+ (R07618, EC 1.8.1.4). Catalysed by dihydrolipoyl dehydrogenase: lpdA (D7D52_05840), lpdA (D7D52_32965).
* 4-Trimethylammoniobutanal => 4-Trimethylammoniobutanoate. 4-Trimethylammoniobutanal + NAD+ + H2O <=> 4-Trimethylammoniobutanoate + NADH + H+ (R03283, EC 1.2.1.3). Catalysed by aldehyde dehydrogenase (NAD+): D7D52_03635, D7D52_21545.

This pathway is Lysine degradation - Nocardia yunnanensis.
KEGG pathway nyu00310
Class: Metabolism > Amino acid metabolism
